Pentose phosphate pathway in Photobacterium swingsii

Class: Carbohydrate degradation. Proteins placed by automatic annotation (unreviewed entries).

Sub-pathway: D-ribose 5-phosphate from D-ribulose 5-phosphate (non-oxidative stage)
Step 1 of 1: ribose-5-phosphate isomerase (EC 5.3.1.6). Genes: rpiA (C9I94_21535, A0A0J8V5Y0)
  aldehydo-D-ribose 5-phosphate = D-ribulose 5-phosphate [RHEA:14657]

Sub-pathway: D-glyceraldehyde 3-phosphate and beta-D-fructose 6-phosphate from D-ribose 5-phosphate and D-xylulose 5-phosphate (non-oxidative stage)
Step 2 of 3: transaldolase (EC 2.2.1.2). Genes: tal (C9I94_18570, A0A0J8V5M4)
  D-sedoheptulose 7-phosphate + D-glyceraldehyde 3-phosphate = D-erythrose 4-phosphate + beta-D-fructose 6-phosphate [RHEA:17053]
